Transport in Niabella ginsenosidivorans BS26
Subsystem of EMBL GEMs Niabella ginsenosidivorans BS26, a genome-scale metabolic model of Niabella ginsenosidivorans BS26. It holds 67 reactions and 30 genes.
The model file names no subsystems; reactions are grouped by the subsystem or pathway that their identifiers have in BiGG, VMH, KEGG or MetaCyc, so a group may be only a fragment of its pathway.

1. L arabinitol transport via passive diffusion (ABTt_1)
   L Arabinitol [extracellular space] ⇌ L Arabinitol [cytosol]

2. Adenosine transport in via proton symport (ADNt2)
   Adenosine [extracellular space] + H+ [extracellular space] → Adenosine [cytosol] + H+ [cytosol]
   Genes: WP_067756798.1

3. Agmatine/putrescine antiporter (periplasm) (AGMPTRCtpp)
   Putrescine [cytosol] + Agmatine [periplasm] ⇌ Agmatine [cytosol] + Putrescine [periplasm]
   Genes: WP_067754873.1

4. L-arabinose transport via proton symport (ARBt2r)
   L-Arabinose [extracellular space] + H+ [extracellular space] ⇌ L-Arabinose [cytosol] + H+ [cytosol]
   Genes: WP_067759430.1

5. L asparagine reversible transport via proton symport (ASNt2r)
   L-Asparagine [extracellular space] + H+ [extracellular space] ⇌ L-Asparagine [cytosol] + H+ [cytosol]

6. L aspartate reversible transport via proton symport (ASPt2r)
   L-Aspartate [extracellular space] + H+ [extracellular space] ⇌ L-Aspartate [cytosol] + H+ [cytosol]
   Genes: WP_067753473.1

7. Butanediol transport inout via proton symport (BTDt6_RR)
   H+ [extracellular space] + R R 2 3 Butanediol [extracellular space] → H+ [cytosol] + R R 2 3 Butanediol [cytosol]

8. Butanesulfonate transport via ABC system (BUTSabc)
   ATP [cytosol] + H2O [cytosol] + Butanesulfonate [extracellular space] → ADP [cytosol] + H+ [cytosol] + Phosphate [cytosol] + Butanesulfonate [cytosol]

9. Calcium transport inout via proton antiporter (CAt4)
   Calcium [cytosol] + H+ [extracellular space] ⇌ H+ [cytosol] + Calcium [extracellular space]
   Genes: WP_067752130.1

10. Cadminum transport out via antiport (CD2t4)
   Cadmium [cytosol] + H+ [extracellular space] + Potassium [extracellular space] → H+ [cytosol] + Potassium [cytosol] + Cadmium [extracellular space]
   Genes: WP_067755572.1

11. Cobalt (Co+2) transport via diffusion (extracellular to cytoplasm) (COBALTt5)
   Co2+ [cytosol] ⇌ Co2+ [extracellular space]
   Genes: WP_067760115.1

12. Chromate transport out via proton antiport (CRO4t3)
   H+ [extracellular space] + Chromate [cytosol] → H+ [cytosol] + Chromate [extracellular space]
   Genes: WP_067760443.1

13. Cytidine transport in via proton symport (CYTDt2)
   Cytidine [extracellular space] + H+ [extracellular space] → Cytidine [cytosol] + H+ [cytosol]
   Genes: WP_067756798.1

14. Diacetyl transport out via proton antiport (DACTt3)
   H+ [extracellular space] + Diacetyl [cytosol] → H+ [cytosol] + Diacetyl [extracellular space]

15. Dodecanoate transport via proton symport (DDCAt2pp)
   Dodecanoate (n-C12:0) [periplasm] + H+ [periplasm] → Dodecanoate (n-C12:0) [cytosol] + H+ [cytosol]
   Genes: WP_067753449.1

16. Ethanesulfonate transport via ABC system (ETHSabc)
   ATP [cytosol] + H2O [cytosol] + Ethanesulfonate [extracellular space] → ADP [cytosol] + H+ [cytosol] + Phosphate [cytosol] + Ethanesulfonate [cytosol]

17. Iron (II) transport via ABC system (FE2abc)
   ATP [cytosol] + H2O [cytosol] + Fe2+ [extracellular space] → ADP [cytosol] + Fe2+ [cytosol] + H+ [cytosol] + Phosphate [cytosol]
   Genes: WP_067753165.1 or WP_067760844.1 or (WP_067760438.1 and WP_067760844.1)

18. Iron  III  dicitrate transport via ABC system (FEDCabc)
   ATP [cytosol] + H2O [cytosol] + 2 Citrate [extracellular space] + Fe3+ [extracellular space] → ADP [cytosol] + 2 Citrate [cytosol] + Fe3+ [cytosol] + H+ [cytosol] + Phosphate [cytosol]
   Genes: WP_067755405.1

19. Folate transport via proton simport (FOLt)
   H+ [extracellular space] + Folate [extracellular space] ⇌ H+ [cytosol] + Folate [cytosol]

20. Fumarate reversible transport via symport (FUMt2r)
   Fumarate [extracellular space] + H+ [extracellular space] ⇌ Fumarate [cytosol] + H+ [cytosol]
   Genes: WP_067753473.1

21. D galactose transport in via proton symport (GALt2)
   D-Galactose [extracellular space] + H+ [extracellular space] → D-Galactose [cytosol] + H+ [cytosol]
   Genes: WP_067750678.1 or WP_067759430.1

22. D-galacturonate transport via proton symport, reversible (GALURt2r)
   D-Galacturonate [extracellular space] + H+ [extracellular space] ⇌ D-Galacturonate [cytosol] + H+ [cytosol]
   Genes: WP_067754091.1 or WP_067759067.1

23. D-gluconate transport via proton symport, reversible (GLCNt2r)
   D-Gluconate [extracellular space] + H+ [extracellular space] ⇌ D-Gluconate [cytosol] + H+ [cytosol]
   Genes: WP_067760230.1

24. D-glucuronate transport via proton symport, reversible (GLCURt2r)
   D-Glucuronate [extracellular space] + H+ [extracellular space] ⇌ D-Glucuronate [cytosol] + H+ [cytosol]
   Genes: WP_067754091.1 or WP_067759067.1

25. Glucan transport via ATP transporter (GLUCAN2abc)
   ATP [cytosol] + H2O [cytosol] + Beta-1,3/1,4-glucan (Barley, n=6, Glc beta1->3,4 Glc) [extracellular space] → ADP [cytosol] + H+ [cytosol] + Phosphate [cytosol] + Beta-1,3/1,4-glucan (Barley, n=6, Glc beta1->3,4 Glc) [cytosol]

26. Glucan transport via ATP transporter (GLUCANabc)
   ATP [cytosol] + H2O [cytosol] + Beta-1,3/1,4-glucan (Barley, n=4, Glc beta1->3,4 Glc) [extracellular space] → ADP [cytosol] + H+ [cytosol] + Phosphate [cytosol] + Beta-1,3/1,4-glucan (Barley, n=4, Glc beta1->3,4 Glc) [cytosol]

27. L glutamate transport via proton symport  reversible (GLUt2r)
   L-Glutamate [extracellular space] + H+ [extracellular space] ⇌ L-Glutamate [cytosol] + H+ [cytosol]
   Genes: WP_067753473.1 or WP_067758297.1

28. Na+/glutamate symport (GLUt4)
   L-Glutamate [extracellular space] + Sodium [extracellular space] → L-Glutamate [cytosol] + Sodium [cytosol]
   Genes: WP_067753473.1

29. Glycine betaine transport via proton symport, reversible (GLYBt2r)
   Glycine betaine [extracellular space] + H+ [extracellular space] ⇌ Glycine betaine [cytosol] + H+ [cytosol]

30. Glycerol transport via uniport (facilitated diffusion) (GLYCt1)
   Glycerol [extracellular space] → Glycerol [cytosol]
   Genes: WP_067760607.1

31. Hexadecanoate transport via proton symport (HDCAt2pp)
   H+ [periplasm] + Hexadecanoate (n-C16:0) [periplasm] → H+ [cytosol] + Hexadecanoate (n-C16:0) [cytosol]
   Genes: WP_067750542.1

32. L histidine reversible transport via proton symport (HISt2r)
   H+ [extracellular space] + L-Histidine [extracellular space] ⇌ H+ [cytosol] + L-Histidine [cytosol]
   Genes: WP_067754873.1

33. Ydroxyphenylacetate transport in via proton symporter (HPACt2r)
   H+ [extracellular space] + 4-Hydroxyphenylacetate [extracellular space] ⇌ H+ [cytosol] + 4-Hydroxyphenylacetate [cytosol]

34. Inosine transport in via proton symport (INSt2)
   H+ [extracellular space] + Inosine [extracellular space] → H+ [cytosol] + Inosine [cytosol]
   Genes: WP_067756798.1

35. Inositol transport in via proton symport (INSTt2)
   H+ [extracellular space] + Myo-Inositol [extracellular space] ⇌ H+ [cytosol] + Myo-Inositol [cytosol]

36. Isethionate transport via ABC system (ISTNTabc)
   ATP [cytosol] + H2O [cytosol] + Isethionate [extracellular space] → ADP [cytosol] + H+ [cytosol] + Phosphate [cytosol] + Isethionate [cytosol]

37. Potassium ABC transporter (Kabc), EC 3.6.3.12
   ATP [cytosol] + H2O [cytosol] + Potassium [extracellular space] → ADP [cytosol] + H+ [cytosol] + Potassium [cytosol] + Phosphate [cytosol]
   Genes: WP_067753931.1 and WP_067753934.1 and WP_067753937.1

38. Potassium transport via uniport (facilitated diffusion) (Kt1)
   Potassium [extracellular space] → Potassium [cytosol]
   Genes: WP_084490351.1

39. Laminoribiose transport via ABC-transporter (LMN2abc)
   ATP [cytosol] + H2O [cytosol] + Laminaribiose [extracellular space] → ADP [cytosol] + H+ [cytosol] + Phosphate [cytosol] + Laminaribiose [cytosol]

40. L malate reversible transport via proton symport (MALt2r)
   H+ [extracellular space] + L-Malate [extracellular space] ⇌ H+ [cytosol] + L-Malate [cytosol]
   Genes: WP_067753473.1

41. Maltose transport via ABC system (MALTabc), EC 3.6.3.19
   ATP [cytosol] + H2O [cytosol] + Maltose [extracellular space] → ADP [cytosol] + H+ [cytosol] + Maltose [cytosol] + Phosphate [cytosol]

42. Maltotriose transport via ABC system (MALTTRabc), EC 3.6.3
   ATP [cytosol] + H2O [cytosol] + Maltotriose [extracellular space] → ADP [cytosol] + H+ [cytosol] + Maltotriose [cytosol] + Phosphate [cytosol]

43. Mannotetraose transport via ABC transporter (MANTTRabc)
   ATP [cytosol] + H2O [cytosol] + Mannotetraose [extracellular space] → ADP [cytosol] + H+ [cytosol] + Phosphate [cytosol] + Mannotetraose [cytosol]

44. Magnesium transport via ABC system (MG2abc), EC 3.6.3.2
   ATP [cytosol] + H2O [cytosol] + Magnesium [extracellular space] → ADP [cytosol] + H+ [cytosol] + Magnesium [cytosol] + Phosphate [cytosol]
   Genes: WP_067755784.1

45. Magnesium transport in/out via permease (no H+) (MGt5)
   Magnesium [extracellular space] → Magnesium [cytosol]
   Genes: WP_067760115.1 or WP_067761697.1

46. Manganese transport in via proton symport (MNt2)
   H+ [extracellular space] + Mn2+ [extracellular space] → H+ [cytosol] + Mn2+ [cytosol]
   Genes: WP_067754183.1 or WP_067756809.1

47. Sodium proton antiporter (H:NA is 2) (NAt3_2)
   Sodium [cytosol] + 2 H+ [extracellular space] → 2 H+ [cytosol] + Sodium [extracellular space]
   Genes: WP_067753913.1

48. Nickel transport via ABC system (NIabc), EC 3.6.3.24
   ATP [cytosol] + H2O [cytosol] + Nickel [extracellular space] → ADP [cytosol] + H+ [cytosol] + Nickel [cytosol] + Phosphate [cytosol]

49. O-antigen unit (O5) translocase (OAO5t3pp)
   H+ [periplasm] + Undecaprenyl diphosphate galactose-rhamnose-mannose-abequose-acetyl [cytosol] → H+ [cytosol] + Undecaprenyl diphosphate galactose-rhamnose-mannose-abequose-acetyl [periplasm]

50. O-antigen unit (O5) translocase (OAO5t3ex)
   Undecaprenyl diphosphate galactose-rhamnose-mannose-abequose-acetyl [periplasm] → Undecaprenyl diphosphate galactose-rhamnose-mannose-abequose-acetyl [extracellular space]

51. L phenylalanine reversible transport via proton symport (PHEt2r)
   H+ [extracellular space] + L-Phenylalanine [extracellular space] ⇌ H+ [cytosol] + L-Phenylalanine [cytosol]
   Genes: WP_067754873.1

52. Raffinose transport in via proton symport (RAFFINt2)
   H+ [extracellular space] + Raffinose [extracellular space] → H+ [cytosol] + Raffinose [cytosol]

53. Spermidine transport via ABC system (SPMDabc), EC 3.6.3.31
   ATP [cytosol] + H2O [cytosol] + Spermidine [extracellular space] → ADP [cytosol] + H+ [cytosol] + Phosphate [cytosol] + Spermidine [cytosol]

54. Sulfur diffusion (St)
   Sulfur [extracellular space] ⇌ Sulfur [cytosol]
   Genes: none (spontaneous)

55. Sulfoacetate transport via ABC system (SULAabc)
   ATP [cytosol] + H2O [cytosol] + Sulfoacetate [extracellular space] → ADP [cytosol] + H+ [cytosol] + Phosphate [cytosol] + Sulfoacetate [cytosol]

56. Thymidine transport in via proton symport (THMDt2)
   H+ [extracellular space] + Thymidine [extracellular space] → H+ [cytosol] + Thymidine [cytosol]
   Genes: WP_067756798.1

57. Trehalose  transport via ABC system (TREabc)
   ATP [cytosol] + H2O [cytosol] + Trehalose [extracellular space] → ADP [cytosol] + H+ [cytosol] + Phosphate [cytosol] + Trehalose [cytosol]

58. L tryptophan reversible transport via proton symport (TRPt2r)
   H+ [extracellular space] + L-Tryptophan [extracellular space] ⇌ H+ [cytosol] + L-Tryptophan [cytosol]
   Genes: WP_067754873.1

59. Tetradecanoate transport via proton symport (TTDCAt2pp)
   H+ [periplasm] + Tetradecanoate (n-C14:0) [periplasm] → H+ [cytosol] + Tetradecanoate (n-C14:0) [cytosol]
   Genes: WP_067753449.1

60. L tyrosine reversible transport via proton symport (TYRt2r)
   H+ [extracellular space] + L-Tyrosine [extracellular space] ⇌ H+ [cytosol] + L-Tyrosine [cytosol]
   Genes: WP_067754873.1

61. Xylotriose ABC transport (XYL3abc)
   ATP [cytosol] + H2O [cytosol] + Xylotriose [extracellular space] → ADP [cytosol] + H+ [cytosol] + Phosphate [cytosol] + Xylotriose [cytosol]

62. Oligo-xylan ABC transport (XYLANabc)
   ATP [cytosol] + H2O [cytosol] + Xylan (4 backbone units, 1 glcur side chain) [extracellular space] → ADP [cytosol] + H+ [cytosol] + Phosphate [cytosol] + Xylan (4 backbone units, 1 glcur side chain) [cytosol]

63. Xylobiose ABC transport (XYLBabc)
   ATP [cytosol] + H2O [cytosol] + Xylobiose [extracellular space] → ADP [cytosol] + H+ [cytosol] + Phosphate [cytosol] + Xylobiose [cytosol]

64. D-xylose transport in via proton symport (XYLt2)
   H+ [extracellular space] + D-Xylose [extracellular space] → H+ [cytosol] + D-Xylose [cytosol]
   Genes: WP_067759430.1

65. Zinc transport out via antiport (ZN2t4)
   Zinc [cytosol] + H+ [extracellular space] + Potassium [extracellular space] → H+ [cytosol] + Potassium [cytosol] + Zinc [extracellular space]
   Genes: WP_067755572.1

66. Copper transport via ABC system (Cuabc), EC 3.6.3.4
   ATP [cytosol] + H2O [cytosol] + Cu2+ [extracellular space] → ADP [cytosol] + Cu2+ [cytosol] + H+ [cytosol] + Phosphate [cytosol]

67. Copper export via ATPase (Cut1), EC 3.6.3.4
   ATP [cytosol] + Cu2+ [cytosol] + H2O [cytosol] → ADP [cytosol] + H+ [cytosol] + Phosphate [cytosol] + Cu2+ [extracellular space]
   Genes: WP_067761888.1

Genes: WP_067756798.1, WP_067754873.1, WP_067759430.1, WP_067753473.1, WP_067752130.1, WP_067755572.1, WP_067760115.1, WP_067760443.1, WP_067761888.1, WP_067753449.1, WP_067753165.1, WP_067760844.1, WP_067760438.1, WP_067755405.1, WP_067750678.1, WP_067754091.1, WP_067759067.1, WP_067760230.1, WP_067758297.1, WP_067760607.1, WP_067750542.1, WP_067753931.1, WP_067753934.1, WP_067753937.1, WP_084490351.1, WP_067755784.1, WP_067761697.1, WP_067754183.1, WP_067756809.1, WP_067753913.1